Protein lipoylation via endogenous pathway in Paracoccus solventivorans

Class: Protein modification. Proteins placed by automatic annotation (unreviewed entries).

Sub-pathway: protein N(6)-(lipoyl)lysine from octanoyl-[acyl-carrier-protein]
Step 1 of 2: lipoyl(octanoyl) transferase (EC 2.3.1.181). Genes: lipB (SAMN05444389_102206, A0A1M7EN08)
  octanoyl-[ACP] + L-lysyl-[protein] = N(6)-octanoyl-L-lysyl-[protein] + holo-[ACP] + H(+) [RHEA:17665]
Step 2 of 2: lipoyl synthase (EC 2.8.1.8). Genes: lipA (SAMN05444389_105117, A0A1M7H3I6)
  [[Fe-S] cluster scaffold protein carrying a second [4Fe-4S](2+) cluster] + N(6)-octanoyl-L-lysyl-[protein] + 2 oxidized [2Fe-2S]-[ferredoxin] + 2 S-adenosyl-L-methionine + 4 H(+) = [[Fe-S] cluster scaffold protein] + N(6)-[(R)-dihydrolipoyl]-L-lysyl-[protein] + 4 Fe(3+) + 2 hydrogen sulfide + 2 5'-deoxyadenosine + 2 L-methionine + 2 reduced [2Fe-2S]-[ferredoxin] [RHEA:16585]
